FMN biosynthesis in Mammaliicoccus stepanovicii

Class: Cofactor biosynthesis. Proteins placed by automatic annotation (unreviewed entries).

Sub-pathway: FMN from riboflavin (ATP route)
Step 1 of 1: riboflavin kinase (EC 2.7.1.26); FAD synthase (EC 2.7.7.2). Genes: ribC (SAMEA4384403_01532, A0A239ZGS3)
  riboflavin + ATP = FMN + ADP + H(+) [RHEA:14357]
  FMN + ATP + H(+) = FAD + diphosphate [RHEA:17237]
